Organism: Hyaloscypha bicolor E. Proteins placed by automatic annotation (unreviewed entries).

Member: tetrahydrofolate synthase (EC 6.3.2.17). Genes: K444DRAFT_539606 (A0A2J6SU71), K444DRAFT_618157 (A0A2J6SU94), K444DRAFT_617756 (A0A2J6SWZ2), K444DRAFT_639384 (A0A2J6TWK8)
  (6S)-5,6,7,8-tetrahydrofolyl-(gamma-L-Glu)(n) + L-glutamate + ATP = (6S)-5,6,7,8-tetrahydrofolyl-(gamma-L-Glu)(n+1) + ADP + phosphate + H(+) [RHEA:10580]
Other members. Genes: K444DRAFT_615235 (A0A2J6T1C2)

Pathway: tetrahydrofolylpolyglutamate biosynthesis (cofactor biosynthesis) in Hyaloscypha bicolor E.
